MapMan bin: Protein biosynthesis > ribosome biogenesis > small ribosomal subunit (SSU) > SSU processome > pre-40S ribosomal subunit nuclear assembly > UtpB module
Species: Acer truncatum
Database: MapMan bin assignment (PLAZA 5.0)
Identifier: 17.1.3.2.1.3
Parent bin: Protein biosynthesis > ribosome biogenesis > small ribosomal subunit (SSU) > SSU processome > pre-40S ribosomal subunit nuclear assembly
Child terms with annotated genes: Protein biosynthesis > ribosome biogenesis > small ribosomal subunit (SSU) > SSU processome > pre-40S ribosomal subunit nuclear assembly > UtpB module > assembly factor (UTP18) (1); Protein biosynthesis > ribosome biogenesis > small ribosomal subunit (SSU) > SSU processome > pre-40S ribosomal subunit nuclear assembly > UtpB module > assembly factor (UTP21) (1); Protein biosynthesis > ribosome biogenesis > small ribosomal subunit (SSU) > SSU processome > pre-40S ribosomal subunit nuclear assembly > UtpB module > assembly factor (UTP12) (1); Protein biosynthesis > ribosome biogenesis > small ribosomal subunit (SSU) > SSU processome > pre-40S ribosomal subunit nuclear assembly > UtpB module > assembly factor (TOZ) (1); Protein biosynthesis > ribosome biogenesis > small ribosomal subunit (SSU) > SSU processome > pre-40S ribosomal subunit nuclear assembly > UtpB module > assembly factor (UTP6) (1)

Protein biosynthesis > ribosome biogenesis > small ribosomal subunit (SSU) > SSU processome > pre-40S ribosomal subunit nuclear assembly > UtpB module > assembly factor (UTP18) (1):
Atru.chr5.1578

Protein biosynthesis > ribosome biogenesis > small ribosomal subunit (SSU) > SSU processome > pre-40S ribosomal subunit nuclear assembly > UtpB module > assembly factor (UTP21) (1):
Atru.chr7.1011

Protein biosynthesis > ribosome biogenesis > small ribosomal subunit (SSU) > SSU processome > pre-40S ribosomal subunit nuclear assembly > UtpB module > assembly factor (UTP12) (1):
- Atru.chr8.1745

Protein biosynthesis > ribosome biogenesis > small ribosomal subunit (SSU) > SSU processome > pre-40S ribosomal subunit nuclear assembly > UtpB module > assembly factor (TOZ) (1):
- Atru.chr10.1077

Protein biosynthesis > ribosome biogenesis > small ribosomal subunit (SSU) > SSU processome > pre-40S ribosomal subunit nuclear assembly > UtpB module > assembly factor (UTP6) (1):
- Atru.chr10.2252
